Organism: Brassica oleracea var. oleracea
Source: Boleracea_oleraceaCyc enzyme list, placed on PMN pathways by enzyme name (computationally predicted pathway/genome database)

Reaction steps:
1. a [glycerolipid]-linoleate + 2 ferrocytochrome b5 + dioxygen + 2 H+ => a [glycerolipid]-vernolate + 2 ferricytochrome b5 + H2O (EC 1.14.18)
   enzyme: linoleate 12-epoxygenase, encoded by Bo8g108830, Bo9g015140, Bo09649s010, Bo3g057080, Bo9g178930, Bo8g061210, Bo9g071540, Bo8g061200, Bo3g002910, Bo1g101970

Genes (10): Bo8g108830, Bo9g015140, Bo09649s010, Bo3g057080, Bo9g178930, Bo8g061210, Bo9g071540, Bo8g061200, Bo3g002910, Bo1g101970

The pathway described above is: vernolate biosynthesis I

Identifier: PWY-6014
Synonyms: vernolic acid biosynthesis I
Pathway class: Vernolate Biosynthesis
Linked pathways: a [glycerolipid]-linoleate -> linoleate biosynthesis I (plants)
Evidence in the reference record: computational

Summary (from the reference record of this pathway):
Vernolic acid is an unusual fatty acid containing an epoxy bond. It was found in high concentration in seed oils of the Vernonia sp, Crepis palaestina as well as Euphorbia lagascae (from 60 up to 75%). Epoxy fatty acids are widely used as plastisizers. Divergent classes of enzymes have been reported to catalyze the synthesis of vernolic acid from linoleic acid. In developing seeds of Euphorbia lagascae, the epoxidation reaction can be catalyzed by a cytochrome P450 which acts on linoleic acid bound to phosphatidylcholine [PMID 8489257] as well as on free linoleic acids [PMID 8267615]. A peroxygenase was also reported in this plant to epoxidize free linoleic acid to vernolic acid [PMID 8267615]. In contrast, in Crepis palaestina, a fatty acid desaturase-like enzyme is involved [PMID 9572738].
